L-serine biosynthesis in Rhinopomastus cyanomelas

Class: Amino-acid biosynthesis. Proteins placed by automatic annotation (unreviewed entries).

Sub-pathway: L-serine from 3-phospho-D-glycerate
Step 1 of 3: phosphoglycerate dehydrogenase (EC 1.1.1.95). Genes: Phgdh (RHICYA_R02407, A0A7L1MZC4)
  (2R)-3-phosphoglycerate + NAD(+) = 3-phosphooxypyruvate + NADH + H(+) [RHEA:12641]
Step 2 of 3: phosphoserine transaminase (EC 2.6.1.52). Genes: Psat1 (RHICYA_R10334, A0A7L1ND20)
  O-phospho-L-serine + 2-oxoglutarate = 3-phosphooxypyruvate + L-glutamate [RHEA:14329]
Step 3 of 3: phosphoserine phosphatase (EC 3.1.3.3). Genes: Psph (RHICYA_R04989, A0A7L1NUL8)
  O-phospho-D-serine + H2O = D-serine + phosphate [RHEA:24873]
  O-phospho-L-serine + H2O = L-serine + phosphate [RHEA:21208]
